Phenylalanine metabolism in Bacillus subtilis subsp subtilis 516 BAMY 102 633920 16710904
Subsystem of AGORA2 Bacillus subtilis subsp subtilis 516 BAMY 102 633920 16710904, a genome-scale metabolic model of Bacillus subtilis subsp subtilis 516 BAMY 102 633920 16710904, version 2.01. It holds 11 reactions and 12 genes.

reaction | equation | compartment | EC | gene rule | PMID
DDPA: 3-deoxy-D-arabino-heptulosonate 7-phosphate synthetase | D-Erythrose 4-phosphate + H2O + Phosphoenolpyruvate → 2-Dehydro-3-deoxy-D-arabino-heptonate 7-phosphate + phosphate | cytosol | 4.1.2.15 | ADB62_RS14370 and unknown genes | -
DHQS: 3-dehydroquinate synthase | 2-Dehydro-3-deoxy-D-arabino-heptonate 7-phosphate → 3-Dehydroquinate + phosphate | cytosol | 4.2.3.4 | ADB62_RS18485 | -
DHQTi: 3-dehydroquinate dehydratase, irreversible | 3-Dehydroquinate → 3-Dehydroshikimate + H2O | cytosol | 4.2.1.10 | ADB62_RS18300 or ADB62_RS17605 | -
SHK3Dr: shikimate dehydrogenase | 3-Dehydroshikimate + H+ + NADPH ⇌ NADP+ + Shikimate | cytosol | 1.1.1.25 | ADB62_RS17005 | -
SHKK: shikimate kinase | ATP + Shikimate → ADP + H+ + Shikimate 5-phosphate | cytosol | 2.7.1.71 | ADB62_RS04070 | -
PSCVT: 3-phosphoshikimate 1-carboxyvinyltransferase | Phosphoenolpyruvate + Shikimate 5-phosphate ⇌ 5-O-(1-Carboxyvinyl)-3-phosphoshikimate + phosphate | cytosol | 2.5.1.19 | ADB62_RS18535 | -
CHORS: chorismate synthase | 5-O-(1-Carboxyvinyl)-3-phosphoshikimate → chorismate + phosphate | cytosol | 4.2.3.5 | ADB62_RS18480 | -
CHORM: chorismate mutase | chorismate → Prephenate | cytosol | 5.4.99.5 | ADB62_RS18490 | -
LARGNAT: L-arogenate:2-oxoglutarate aminotransferase | L-Arogenate + Oxaloacetate ⇌ L-aspartate + Prephenate | cytosol | 2.6.1.57 | ADB62_RS09445 or ADB62_RS18525 | -
PPNDH: prephenate dehydratase | H+ + Prephenate → CO2 + H2O + keto-phenylpyruvate | cytosol | 4.2.1.51 | ADB62_RS15305 | -
PHETA1: Phenylalanine Transaminase | 2-Oxoglutarate + L-phenylalanine ⇌ L-glutamate + keto-phenylpyruvate | cytosol | 2.6.1.1, 2.6.1.42, 2.6.1.5, 2.6.1.57, 2.6.1.58, 2.6.1.9 | ADB62_RS09445 or (ADB62_RS18525 and ADB62_RS18525) | -